4-hydroxyphenylpyruvate biosynthesis

Organism: Homo sapiens
Source: HumanCyc 17.1
This pathway was predicted computationally in this organism.

Reactions in order:
1. L-tyrosine + 2-oxoglutarate <=> 4-hydroxyphenylpyruvate + L-glutamate (EC 2.6.1.5; TYROSINE-AMINOTRANSFERASE-RXN)
   enzyme: tyrosine aminotransferase, encoded by TAT; cofactors: pyridoxal 5'-phosphate; evidence: experimental, PMID 6128088, 7999802. Note: Cytosolic tyrosine aminotransferase is specific to liver and catalyzes the conversion of L-tyrosine to p-hydroxyphenylpyruvate in a pyridoxal phosphate-dependent transamination. The enzyme is specific for α-ketoglutarate as amino group acceptor. A deficiency of tyrosine aminotransferase activity causes hereditary tyrosinemia type II, inherited as an autosomal recessive disorder (in [PMID 1973834, 6123525]). The native molecular mass of the human liver enzyme was determined by gel filtration chromatography. The protein showed isoelectric microheterogeneity [PMID 6128088].
   enzyme: Tyrosine aminotransferase, encoded by TAT. Note: The subunit molecular weight was determined by SDS-PAGE for recombinant enzyme expressed in HeLa cells [PMID 7999802].

Genes (1): TAT

Identifier: PWY-5886
Pathway class: Aromatic Compound Biosynthesis
Evidence: computational

Summary:
The conversion of L-tyrosine to 3-(4-hydroxyphenyl)pyruvate by an aminotransferase is a common reaction, found in most organisms. In some organisms it is part of degradative pathways (as in tyrosine degradation I) while in others it is part of biosynthetic pathways (as in plastoquinol-9 biosynthesis I). 3-(4-hydroxyphenyl)pyruvate is an central precursor, which is used for the synthesis of primary metabolites such as plastoquinone-9 and vitamin E, both important quinones found in all oxygenic photosynthetic organisms, as well as secondary metabolites, such as rosmarinate.
